One subsystem of EMBL GEMs Cryptosporangium aurantiacum DSM 46144, a genome-scale metabolic model of Cryptosporangium aurantiacum DSM 46144: 5 reactions and 5 genes.
The model file names no subsystems; reactions are grouped by the subsystem or pathway that their identifiers have in BiGG, VMH, KEGG or MetaCyc, so a group may be only a fragment of its pathway.

1. Amidase, EC 3.5.1.4
   H2O + Acetamide → Acetate + Ammonium  (cytosol)
   Genes: WP_073265834.1

2. Choline dehydrogenase, EC 1.1.1.1
   Choline + NAD+ → Betaine aldehyde + H+ + NADH  (cytosol)
   Genes: WP_073255993.1 or WP_073260492.1 or WP_084742037.1

3. D amino acid oxidase, EC 1.4.3.3
   D-Alanine + H2O + O2 → Hydrogen peroxide + Ammonium + Pyruvate  (cytosol)
   Genes: WP_073265256.1

4. G glutamyltransferase, EC 2.3.2.2
   L-Alanine + Reduced glutathione → Cys-Gly + 5 L Glutamyl L alanine  (cytosol)

5. NH4OH dissociation
   H+ + Ammonium hydroxide ⇌ H2O + Ammonium  (cytosol)

Genes: WP_073265834.1, WP_073255993.1, WP_073260492.1, WP_084742037.1, WP_073265256.1

Subsystem: Other Amino Acid Metabolism